Organism: secondary endosymbiont of Heteropsylla cubana. Proteins placed by automatic annotation (unreviewed entries).

Member: glucose-6-phosphate isomerase (EC 5.3.1.9). Genes: pgi (A35E_00178, J3Z597)
  alpha-D-glucose 6-phosphate = beta-D-fructose 6-phosphate [RHEA:11816]
Member: triose-phosphate isomerase (EC 5.3.1.1). Genes: tpiA (A35E_00097, J3Z543)
  D-glyceraldehyde 3-phosphate = dihydroxyacetone phosphate [RHEA:18585]

Pathway: gluconeogenesis (carbohydrate biosynthesis) in secondary endosymbiont of Heteropsylla cubana.
